Organism: Durio zibethinus
Source: MapMan bin assignment (PLAZA 5.0)

Genes assigned to this bin (2):
- Duzib187G1223
- Duzib264G0087

MapMan bin: RNA processing > pre-mRNA splicing > U2-type-intron-specific major spliceosome > U1 small nuclear ribonucleoprotein particle (snRNP) > protein factor (U1-70K)
Identifier: 16.2.1.1.1
Parent bin: RNA processing > pre-mRNA splicing > U2-type-intron-specific major spliceosome > U1 small nuclear ribonucleoprotein particle (snRNP)
